Organism: Magnolia biondii
Source: MapMan bin assignment (PLAZA 5.0)

NAC heterodimer (6):
MBI02_g10556_MAGBIO MBI02_g26436_MAGBIO MBI03_g22262_MAGBIO MBI04_g19003_MAGBIO MBI06_g19435_MAGBIO MBI11_g01738_MAGBIO

Subgroup 2 (1):
MBI19_g37728_MAGBIO

MapMan bin: Protein homeostasis > protein quality control > ribosome-associated chaperone activities
Identifier: 19.1.2
Parent bin: Protein homeostasis > protein quality control
Child terms with annotated genes: Protein homeostasis > protein quality control > ribosome-associated chaperone activities > NAC chaperone heterodimer (6); Protein homeostasis > protein quality control > ribosome-associated chaperone activities > co-chaperone (Jjj1) (1)
